# polyol pathway

Organism: Pan paniscus
Source: Rat Genome Database Pathway Ontology annotations
Evidence codes: ISO sequence orthology

The polyol pathway is triggered by excess glucose which is reduced to sorbitol in the first step which requires NADPH as a cofactor. Sorbitol is eventually converted to fructose. Sorbitol, which is membrane impermeable and metabolites of fructose which can lead to the production of AGEs (advance glycation endproduct), along with other pathways affected by a hyperglycemic state are thought to be associated with the pathophysiology of diabetic retinopathy. The intermediate sorbitol in the pathway is a sugar alcohol; sugar alcohols are a class of polyols - alcohol molecules with multiple hydroxyl groups.

Genes annotated directly (1):
- AKR1B1 (aldo-keto reductase family 1 member B): ISO PMID:11370705

Identifier: PW:0001520
Parent terms: is a carbohydrate metabolic pathway; is a glucose reduction pathway
